One subsystem of AGORA2 Bacteroides clarus ERR2230074, a genome-scale metabolic model of Bacteroides clarus ERR2230074, version 2.01: 10 reactions and 7 genes.

- D-Erythrose 4-phosphate + H2O + NAD+ <-> 4-Phospho-D-erythronate + 2 H+ + NADH in the cytosol. Erythrose 4-phosphate dehydrogenase (EC 1.2.1.72), encoded by ERR2230074.contigs.RAST.CDS.2983.
- 4-Phospho-D-erythronate + NAD+ <-> H+ + NADH + 2-Oxo-3-hydroxy-4-phosphobutanoate in the cytosol. Erythronate 4-phosphate (4per) dehydrogenase (EC 1.1.1.290), encoded by ERR2230074.contigs.RAST.CDS.1134.
- L-glutamate + 2-Oxo-3-hydroxy-4-phosphobutanoate <-> 2-Oxoglutarate + O-Phospho-4-hydroxy-L-threonine in the cytosol. O-Phospho-4-hydroxy-L-threonine:2-oxoglutarate aminotransferase (EC 2.6.1.52), encoded by ERR2230074.contigs.RAST.CDS.662.
- H2O + O-Phospho-4-hydroxy-L-threonine -> 4-Hydroxy-L-threonine + phosphate in the cytosol. 4-Hydroxy-L-threonine synthase (EC 4.2.3.1), encoded by ERR2230074.contigs.RAST.CDS.546.
- NAD+ + O-Phospho-4-hydroxy-L-threonine <-> 2-Amino-3-oxo-4-phosphonooxybutyrate + H+ + NADH in the cytosol. NAD-dependent threonine 4-phosphate dehydrogenase (EC 1.1.1.262), encoded by ERR2230074.contigs.RAST.CDS.2882.
- 3-Amino-2-oxopropyl phosphate + 1-deoxy-D-xylulose 5-phosphate -> 2 H2O + H+ + Pyridoxine 5-phosphate + phosphate in the cytosol. pyridoxine 5-phosphate synthase (EC 2.6.99.2), encoded by ERR2230074.contigs.RAST.CDS.3129.
- O2 + Pyridoxine 5-phosphate -> Hydrogen peroxide + Pyridoxal 5-phosphate in the cytosol. Pyridoxine 5-Phosphate Oxidase (EC 1.4.3.5), encoded by ERR2230074.contigs.RAST.CDS.487.
- NAD+ + Pyridoxine 5-phosphate -> H+ + NADH + Pyridoxal 5-phosphate in the cytosol. pyridoxine 5-phosphate oxidase (anaerboic (EC 1.4.3.5), no gene assigned.
- Glyceraldehyde 3-phosphate + L-glutamine + D-ribulose 5-phosphate(2-) -> L-glutamate + 3 H2O + H+ + phosphate + Pyridoxal 5-phosphate in the cytosol. Pyridoxine biosynthesis glutamine amidotransferase (EC 2.4.2.-), no gene assigned.
- H2O + O2 + Pyridoxamine 5-phosphate -> Hydrogen peroxide + Ammonium + Pyridoxal 5-phosphate in the cytosol. Pyridoxamine 5-Phosphate Oxidase (EC 1.4.3.5), encoded by ERR2230074.contigs.RAST.CDS.487.

Subsystem: Vitamin B6 metabolism